seleno-amino acid biosynthesis (plants)

Organism: Dioscorea rotundata
Source: DrotundataCyc enzyme list, placed on PMN pathways by enzyme name (computationally predicted pathway/genome database)

Steps:
1. L-serine + acetyl-CoA => O-acetyl-L-serine + coenzyme A (EC 2.3.1.30; SERINE-O-ACETTRAN-RXN)
   enzyme: serine acetyltransferase, encoded by DRNTG_14783, DRNTG_14784, DRNTG_26115, DRNTG_21267, DRNTG_21268
2. O-acetyl-L-serine + hydrogen selenide => L-selenocysteine + acetate + H+ (EC 2.5.1.47; RXN-12726)
   no enzyme is linked to this step in the database
3. L-selenocysteine + O-phospho-L-homoserine => phosphate + L-selenocystathionine (EC 2.5.1; RXN-12728)
   no enzyme is linked to this step in the database
4. L-selenocystathionine + H2O => seleno-L-homocysteine + pyruvate + ammonium (EC 4.4.1.13; RXN-12729)
   enzyme: cysteine-S-conjugate beta-lyase, encoded by DRNTG_31684, DRNTG_08817, DRNTG_22890, DRNTG_22927, DRNTG_32380, DRNTG_09412, DRNTG_09413, DRNTG_09416, DRNTG_32641, DRNTG_32749, DRNTG_09612, DRNTG_18648, DRNTG_09657, DRNTG_32891, DRNTG_09790, DRNTG_33126, DRNTG_10000, DRNTG_33429, DRNTG_10186, DRNTG_33490, DRNTG_10317, DRNTG_10523, DRNTG_10939, DRNTG_10948, DRNTG_11135, DRNTG_23325, DRNTG_23337, DRNTG_23349, DRNTG_34614, DRNTG_12014, DRNTG_34748, DRNTG_12015, DRNTG_12338, DRNTG_12341, DRNTG_12342, DRNTG_12343, DRNTG_35026, DRNTG_35027, DRNTG_35177, DRNTG_12702, DRNTG_35317, DRNTG_00046, DRNTG_23671, DRNTG_12981, DRNTG_19274, DRNTG_13432, DRNTG_00153, DRNTG_00342, DRNTG_19826, DRNTG_19854, DRNTG_19919, DRNTG_15379, DRNTG_24312, DRNTG_24313, DRNTG_20094, DRNTG_00918, DRNTG_00919, DRNTG_00920, DRNTG_00921, DRNTG_24481, DRNTG_00925, DRNTG_00927, DRNTG_00929, DRNTG_00931, DRNTG_24632, DRNTG_16266, DRNTG_16267, DRNTG_16269, DRNTG_16312, DRNTG_24667, DRNTG_01062, DRNTG_01141, DRNTG_01216, DRNTG_01217, DRNTG_01218, DRNTG_01219, DRNTG_17621, DRNTG_17622, DRNTG_25109, DRNTG_18120, DRNTG_25259, DRNTG_25306, DRNTG_25307, DRNTG_25308, DRNTG_25309, DRNTG_25313, DRNTG_25314, DRNTG_25317, DRNTG_25320, DRNTG_25321, DRNTG_20514, DRNTG_02297, DRNTG_02298, DRNTG_02299, DRNTG_02372, DRNTG_02442, DRNTG_20759, DRNTG_26121, DRNTG_03060, DRNTG_03061, DRNTG_21023, DRNTG_26307, DRNTG_03671, DRNTG_03756, DRNTG_21174, DRNTG_04030, DRNTG_04034, DRNTG_21325, DRNTG_21624, DRNTG_21726, DRNTG_27620, DRNTG_21804, DRNTG_06656, DRNTG_06658, DRNTG_06659, DRNTG_27845, DRNTG_21941, DRNTG_06923, DRNTG_06924, DRNTG_05571, DRNTG_05638, DRNTG_30135, DRNTG_07555, DRNTG_07556, DRNTG_07557, DRNTG_30519, DRNTG_07650, DRNTG_22338, DRNTG_22374, DRNTG_30687, DRNTG_22570, DRNTG_07991, DRNTG_08114, DRNTG_08133, DRNTG_18261, DRNTG_31143, DRNTG_08589
5. seleno-L-homocysteine + 5-methyltetrahydropteroyl tri-L-glutamate => L-selenomethionine + tetrahydropteroyl tri-L-glutamate (EC 2.1.1.14; RXN-12730)
   no enzyme is linked to this step in the database

Genes (142): DRNTG_14783, DRNTG_14784, DRNTG_26115, DRNTG_21267, DRNTG_21268, DRNTG_31684, DRNTG_08817, DRNTG_22890, DRNTG_22927, DRNTG_32380, DRNTG_09412, DRNTG_09413, DRNTG_09416, DRNTG_32641, DRNTG_32749, DRNTG_09612, DRNTG_18648, DRNTG_09657, DRNTG_32891, DRNTG_09790, DRNTG_33126, DRNTG_10000, DRNTG_33429, DRNTG_10186, DRNTG_33490, DRNTG_10317, DRNTG_10523, DRNTG_10939, DRNTG_10948, DRNTG_11135, DRNTG_23325, DRNTG_23337, DRNTG_23349, DRNTG_34614, DRNTG_12014, DRNTG_34748, DRNTG_12015, DRNTG_12338, DRNTG_12341, DRNTG_12342, DRNTG_12343, DRNTG_35026, DRNTG_35027, DRNTG_35177, DRNTG_12702, DRNTG_35317, DRNTG_00046, DRNTG_23671, DRNTG_12981, DRNTG_19274, DRNTG_13432, DRNTG_00153, DRNTG_00342, DRNTG_19826, DRNTG_19854, DRNTG_19919, DRNTG_15379, DRNTG_24312, DRNTG_24313, DRNTG_20094, DRNTG_00918, DRNTG_00919, DRNTG_00920, DRNTG_00921, DRNTG_24481, DRNTG_00925, DRNTG_00927, DRNTG_00929, DRNTG_00931, DRNTG_24632, DRNTG_16266, DRNTG_16267, DRNTG_16269, DRNTG_16312, DRNTG_24667, DRNTG_01062, DRNTG_01141, DRNTG_01216, DRNTG_01217, DRNTG_01218, DRNTG_01219, DRNTG_17621, DRNTG_17622, DRNTG_25109, DRNTG_18120, DRNTG_25259, DRNTG_25306, DRNTG_25307, DRNTG_25308, DRNTG_25309, DRNTG_25313, DRNTG_25314, DRNTG_25317, DRNTG_25320, DRNTG_25321, DRNTG_20514, DRNTG_02297, DRNTG_02298, DRNTG_02299, DRNTG_02372, DRNTG_02442, DRNTG_20759, DRNTG_26121, DRNTG_03060, DRNTG_03061, DRNTG_21023, DRNTG_26307, DRNTG_03671, DRNTG_03756, DRNTG_21174, DRNTG_04030, DRNTG_04034, DRNTG_21325, DRNTG_21624, DRNTG_21726, DRNTG_27620, DRNTG_21804, DRNTG_06656, DRNTG_06658, DRNTG_06659, DRNTG_27845, DRNTG_21941, DRNTG_06923, DRNTG_06924, DRNTG_05571, DRNTG_05638, DRNTG_30135, DRNTG_07555, DRNTG_07556, DRNTG_07557, DRNTG_30519, DRNTG_07650, DRNTG_22338, DRNTG_22374, DRNTG_30687, DRNTG_22570, DRNTG_07991, DRNTG_08114, DRNTG_08133, DRNTG_18261, DRNTG_31143, DRNTG_08589

Identifier: PWY-6936
Synonyms: Se-amino acid biosynthesis; L-selenocysteine and L-selenomethionine biosynthesis
Pathway class: Other Amino Acid Biosynthesis
Evidence in the reference record: computational

Summary (from the reference record of this pathway):
General Background Selenium is an essential micronutrient for animals and humans but has not yet been proven to be an essential micronutrient for land plants [PMID 11683552, 16307305]. There is evidence, however, of Chlamydomonas proteins that contains a selenocysteine residue suggesting that algal species might also require Se0 [PMID 17105189, 12110581]. The health requirement of Se0 for humans and animals can be met by crops and forage plants that contain selenocompounds. Helianthus annuus among the oilseed crops was shown to be a good source for this micronutrient [PMID 15012198]. In addition, there is evidence that certain seleno-compounds, including selenomethionine, have anti-carcinogenic properties [PMID 14748935]. Despite its importance as a micronutrient, higher concentrations of Se0 are toxic to humans, other animals, and plants largely because transporters and enzymes involved in sulfur and sulfo-compound metabolism can often erroneously substitute Se0 for sulfur and can misincorporate seleno-amino acids into proteins [PMID 21913064, 12753978, 16661781]. In general, plants take up both selenate and selenite from soil. A series of reduction steps converts selenate to selenide / hydrogen selenide and this is assimilated into the seleno-amino acids selenocysteine and selenomethionine [PMID 19309459]. In Se accumulator plants, these seleno-amino acids may be modified to create organic seleno-compounds for storage. Seasonal weeds like Silene gallica and Avena sterilis ludoviciana along with perennial weeds like Cirsium arvense employ this strategy and accumulate high amounts of Se0 [PMID 19800657]. Se accumulation can help to protect plants against attacks by prairie dogs, insects, and fungi (see refs in [PMID 21628258]). Other plants, like Arabidopsis thaliana col generate seleno-compounds as well, but rather than storing them, they transform them into less toxic volatile compounds such as dimethyl selenide (DMSe) that can then be released from the plants [PMID 10759525]. This process is also called phytovolatilization [PMID 19656903]. While these strategies directly benefit the plants that employ them, they can also be put to use for the phytoremediation of seleniferous soils that contain dangerously high amounts of Se0. Numerous insights into endogenous seleno-compound metabolism in plants have been gained through efforts to engineer plants that show improved selenium phytoremediation abilities [PMID 15005814, 19800657, 19893365, 17445958, 10759525]. About this pathway Selenocysteine formation likely parallels the cysteine biosynthetic pathway in plants, and may use many of the same enzymes.The first step in cysteine biosynthesis involes a serine acetyltransferase (SAT). While there is definite evidence of enzymes capable of producing O-acetyl-L-serine in Arabidopsis and many other plant species, these enzymes have not yet been explicitly linked to selenium metabolism in planta. In fact, when SAT activity is compared across different Astragalus species that accumulate vastly different levels of selenium, no correlation is detected [PMID 15941393]. Selenocysteine formation is likely to be catalyzed by O-acetyl-L-serine (thiol) lyase (OAS-TL) enzymes and selenocysteine production in the presence of O-acteyl-serine has been measured in a number of plants including including Pisum sativum (pea), clover, and several Astralagus species. This activity could be competitively inhibited by sulfur, and conversely, cysteine biosynthesis could be competetively inhibited by selenium, arguing that these reactions are catalyzed by the same enzymes. Direct evidence for OAS-TL-based production of selenocysteine has only been demonstrated in the bacteria Paracoccus denitrificans to date [PMID 14692], but it is likely that plant OAS-TLs catalyze this reaction, too. L-selenocystathionine production probably depends on the activity of the cystathionine synthase enzymes that play a comparable role in sulfate metabolism. Over-expression of an Arabidopsis CGS1 enzyme in Brassica juncea appears to increase flux through this pathway and leads to higher levels of volatile selenium compound production [PMID 14618405]. Evidence for activity of the next enzyme in the pathway, β-(seleno)cystathionine lyase can be detected in plant extracts from several species including selenium non-accumulators, such as spinach (see L-cystathione β-lyase / β L-selenocystathionase ), pea and Se accumulators, such as Astragalus bisulcatus. As seen for many other enzymes in this pathway, it is active with both the sulfur and selenium analogs. The final step toward selenomethionine biosynthesis could be catalyzed by at least three different types of enzymes if the proteins involved in methionine biosynthesis II also participate in selenomethionine (Se-Met) metabolism. For instance, E.coli has both cobalamin-dependent (2.1.1.13) and cobalamin-independent enzymes (2.1.1.14) that can catalyze the formation of Se-Met [PMID 11078203]. No cobalamin-independent candidates have been found in Arabidopsis. On the other hand, it does have three cobalamin-independent methionine synthases (see 2.1.14) which could also potentially accept selenohomocysteine, but their role in seleno-amino acid biosynthesis has not yet been tested [PMID 15024005]. These seleno-amino acids can be misincorporated during protein synthesis. To prevent this, selenium accumulating or hyperaccumulating plants typically transform them into non-coding seleno-amino acids, such as Se-methylselenocysteine or other related compounds. Non-accumulating plants employ a different strategy and further metabolize these seleno-amino acids into the production of volatile compounds that can be released into the atmosphere [PMID 16307305].
